Protein translocation > nucleus > nucleocytoplasmic transport > cargo receptor activities > transport karyopherin (XPO5)
Triticum turgidum, MapMan bin assignment (PLAZA 5.0)

Identifier: 23.5.1.2.13
Parent bin: Protein translocation > nucleus > nucleocytoplasmic transport > cargo receptor activities

Genes assigned to this bin (1):
- TRITD3Av1G119460
